2,3-Dihydroxybenzoate Biosynthesis (SMP0364936, PW370792)

Organism: Grimontia hollisae CIP 101886
Category: Metabolite Pathway / Metabolic
Propagated by homology from SMP0000774

Description:
2,3-Dihydroxybenzoate, also known as 2-pyrochatechuic acid or hypogallic acid, is a phenol compound found in bacteria that can be a component of siderophores. These are compounds that strongly bind iron molecules and allow them to be taken up and used by the bacteria in cases of iron scarcity. An example of a siderophore in E. coli is enterobactin, which can be produced from 2,3-dihydroxybenzoate as part of the enterobactin biosynthesis pathway. In this pathway, chorismate, which is the product of the chorismate biosynthesis pathway, is converted to isochorismate in a reaction catalyzed by isochorismate synthase. Following this, a water molecule is added to isochorismate by isochorismatase, which then removes a pyruvic acid molecule as a byproduct, and forms (2S, 3S)-2,3-dihydroxy-2,3-dihydrobenzoate. Finally, 2,3-dihydro-2,3-dihydroxybenzoate dehydrogenase catalyzes the dehydrogenation of (2S, 3S)-2,3-dihydroxy-2,3-dihydrobenzoate into 2-pyrocatechuric acid (2,3-dihydroxybenzoate), using NAD as a cofactor. 2-Pyrocatechuric acid can then be used as a part of the enterobactin biosynthesis pathway, or it can be converted to 2-carboxymuconate by blue copper oxidase cueO.

Compounds and other labels in the diagram:
(2S,3S)-2,3-dihydroxy-2,3-dihydrobenzoate; 2-Carboxymuconate; 2-Pyrocatechuic acid; Chorismate; Hydrogen Ion; isochorismate; NAD; NADH; Oxygen; Pyruvic acid; Water

Reactions among these elements:
1. Chorismate => isochorismate; catalyst: Isochorismate synthase